Glycolysis in Paenibacillus amylolyticus

Class: Carbohydrate degradation. Proteins placed by automatic annotation (unreviewed entries).

Sub-pathway: D-glyceraldehyde 3-phosphate and glycerone phosphate from D-glucose
Step 2 of 4: glucose-6-phosphate isomerase (EC 5.3.1.9). Genes: pgi (EC604_06405, A0A5M9WPE0)
  alpha-D-glucose 6-phosphate = beta-D-fructose 6-phosphate [RHEA:11816]
Step 3 of 4: 6-phosphofructokinase (EC 2.7.1.11). Genes: pfkA (EC604_11290, A0A5M9WS33)
  beta-D-fructose 6-phosphate + ATP = beta-D-fructose 1,6-bisphosphate + ADP + H(+) [RHEA:16109]

Sub-pathway: D-glyceraldehyde 3-phosphate from glycerone phosphate
Step 1 of 1: triose-phosphate isomerase (EC 5.3.1.1). Genes: tpiA (EC604_21790, A0A5M9WYJ8)
  D-glyceraldehyde 3-phosphate = dihydroxyacetone phosphate [RHEA:18585]

Sub-pathway: pyruvate from D-glyceraldehyde 3-phosphate
Step 2 of 5: phosphoglycerate kinase (EC 2.7.2.3). Genes: pgk (EC604_21785, A0A5M9WXR9)
  (2R)-3-phosphoglycerate + ATP = (2R)-3-phospho-glyceroyl phosphate + ADP [RHEA:14801]
Step 3 of 5: phosphoglycerate mutase (2,3-diphosphoglycerate-dependent) (EC 5.4.2.11); phosphoglycerate mutase (2,3-diphosphoglycerate-independent) (EC 5.4.2.12). Genes: gpmA (EC604_20295, A0A5M9WX80), gpmI (EC604_21795, A0A5M9WY58)
  (2R)-2-phosphoglycerate = (2R)-3-phosphoglycerate [RHEA:15901]
Step 4 of 5: phosphopyruvate hydratase (EC 4.2.1.11). Genes: eno (EC604_21800, A0A5M9WXT0)
  (2R)-2-phosphoglycerate = phosphoenolpyruvate + H2O [RHEA:10164]
Step 5 of 5: pyruvate kinase (EC 2.7.1.40). Genes: pyk (EC604_10740, A0A5M9WRW6), pyk (EC604_28700, A0A5M9X1L7)
  pyruvate + ATP = phosphoenolpyruvate + ADP + H(+) [RHEA:18157]
